L-ascorbate biosynthesis via UDP-alpha-D-glucuronate pathway in Fukomys damarensis

Class: Cofactor biosynthesis. Proteins placed by automatic annotation (unreviewed entries).

Sub-pathway: L-ascorbate from UDP-alpha-D-glucuronate
Step 4 of 4: L-gulonolactone oxidase (EC 1.1.3.8). Genes: H920_00481 (A0A091EQS2)
  L-gulono-1,4-lactone + O2 = L-ascorbate + H2O2 + H(+) [RHEA:32363]
